Organism: Beta vulgaris subsp. vulgaris
Source: MapMan bin assignment (MapMan store resource 534)

Genes assigned to this bin (4):
bv1_019720_npmu, bv4_090450_cjic, bv7_180080_eahy, bv9_207990_ogis

MapMan bin: Cell wall organisation > cell wall proteins > hydroxyproline-rich glycoprotein activities > arabinogalactan-protein activities > classical arabinogalactan protein
Identifier: 21.4.1.1.1
Parent bin: Cell wall organisation > cell wall proteins > hydroxyproline-rich glycoprotein activities > arabinogalactan-protein activities
